# Phenazine biosynthesis - Jeongeupia wiesaeckerbachi
KEGG pathway jwk00405
Organism: Jeongeupia wiesaeckerbachi (Prokaryotes > Bacteria > Betaproteobacteria > Jeongeupia)
Derived from the reference map by orthology, which does not show that the pathway is active here.
Only part of this genome's gene assignments is listed here.
Class: Metabolism > Biosynthesis of other secondary metabolites

Reactions:
- Chorismate => Anthranilate. Chorismate + L-Glutamine <=> Anthranilate + Pyruvate + L-Glutamate (R00986, EC 4.1.3.27). Catalysed by anthranilate synthase component I: trpE (R0382_002745); anthranilate synthase component II: R0382_002744.
